Organism: Aquilegia oxysepala
Source: MapMan bin assignment (PLAZA 5.0)

Genes assigned to this bin (2):
- Aqoxy1G00572
- Aqoxy2G00615

MapMan bin: DNA damage response > nucleotide excision repair (NER) > transcription-coupled nucleotide excision repair (TC-NER) > deubiquitinase (UBP12-13)
Identifier: 14.6.2.3
Parent bin: DNA damage response > nucleotide excision repair (NER) > transcription-coupled nucleotide excision repair (TC-NER)
